L-methionine biosynthesis via de novo pathway in Franzmannia pantelleriensis

Class: Amino-acid biosynthesis. Proteins placed by automatic annotation (unreviewed entries).

Sub-pathway: L-homoserine from L-aspartate
Step 1 of 3: aspartate kinase (EC 2.7.2.4). Genes: SAMN05192555_10959 (A0A1G9QA60), SAMN05192555_11375 (A0A1G9TC14)
  L-aspartate + ATP = 4-phospho-L-aspartate + ADP [RHEA:23776]
Step 2 of 3: aspartate-semialdehyde dehydrogenase (EC 1.2.1.11). Genes: asd (SAMN05192555_1172, A0A1G9V358)
  L-aspartate 4-semialdehyde + phosphate + NADP(+) = 4-phospho-L-aspartate + NADPH + H(+) [RHEA:24284]
Step 3 of 3: homoserine dehydrogenase (EC 1.1.1.3). Genes: SAMN05192555_109175 (A0A1G9QNH5)
  L-homoserine + NAD(+) = L-aspartate 4-semialdehyde + NADH + H(+) [RHEA:15757]

Sub-pathway: O-succinyl-L-homoserine from L-homoserine
Step 1 of 1: homoserine O-succinyltransferase (EC 2.3.1.46). Genes: metXS (SAMN05192555_113140, A0A1G9TJ85)
  L-homoserine + succinyl-CoA = O-succinyl-L-homoserine + CoA [RHEA:22008]

Sub-pathway: L-homocysteine from O-succinyl-L-homoserine
Step 1 of 1. Genes: metZ (SAMN05192555_11866, A0A1G9VQI5)
  O-succinyl-L-homoserine + hydrogen sulfide = L-homocysteine + succinate [RHEA:27826]

Sub-pathway: L-methionine from L-homocysteine (MetE route)
Step 1 of 1: 5-methyltetrahydropteroyltriglutamate--homocysteine S-methyltransferase (EC 2.1.1.14). Genes: metE (SAMN05192555_11168, A0A1G9RWY6)
  5-methyltetrahydropteroyltri-L-glutamate + L-homocysteine = tetrahydropteroyltri-L-glutamate + L-methionine [RHEA:21196]

Sub-pathway: L-methionine from L-homocysteine (MetH route)
Step 1 of 1: methionine synthase (EC 2.1.1.13). Genes: SAMN05192555_101269 (A0A1G9EZX3)
  (6S)-5-methyl-5,6,7,8-tetrahydrofolate + L-homocysteine = (6S)-5,6,7,8-tetrahydrofolate + L-methionine [RHEA:11172]
